Cyanoamino acid metabolism in Drosophila virilis
Subsystem of Path2Models BMID000000140759, a genome-scale metabolic model of Drosophila virilis. It holds 5 reactions and 7 genes.
The model assigns no subsystems; reactions are grouped by the KEGG pathway of their KEGG reaction, so a group may be only a fragment of its pathway. Arrows are two-way because the pipeline did not curate directions.

- (6R)-5,10-methylenetetrahydrofolate + H2O + glycine <-> L-serine + (6S)-5,6,7,8-tetrahydrofolate in the intracellular. 5,10-Methylenetetrahydrofolate:glycine hydroxymethyltransferase (EC 2.1.2.1), encoded by Shmt or LOC6627780. KEGG R00945.
- H2O + gamma-Glutamyl-beta-cyanoalanine <-> H(+) + 3-cyano-L-alaninate + L-glutamate in the intracellular. (5-Glutamyl)-peptide:amino-acid 5-glutamyltransferase (EC 2.3.2.2), encoded by Ggt-1 or LOC6635610 or LOC6633412. KEGG R03970.
- H2O + gamma-glutamyl-beta-aminopropiononitrile <-> β-aminopropionitrile + L-glutamate in the intracellular. gamma-Glutamyl-beta-aminopropiononitrile amidohydrolase (EC 2.3.2.2), encoded by Ggt-1 or LOC6635610 or LOC6633412. KEGG R03971.
- H(+) + diphosphate(3-) + AMP + L-asparagine zwitterion <-> NH4(+) + ATP + L-aspartate(1-) in the intracellular. L-aspartate:ammonia ligase (AMP-forming) (EC 6.3.1.1, 6.3.5.4), encoded by LOC6623808 or LOC6623763. KEGG R00483.
- NH4(+) + L-aspartate(1-) <-> L-asparagine zwitterion + H2O in the intracellular. L-Asparagine amidohydrolase (EC 3.5.1.1, 3.5.1.38, 3.5.5.4), encoded by LOC6623808 or LOC6623763. KEGG R00485.